Pyruvate metabolism in Paeniclostridium sordellii R32668
Subsystem of AGORA2 Paeniclostridium sordellii R32668, a genome-scale metabolic model of Paeniclostridium sordellii R32668, version 2.01. It holds 18 reactions and 21 genes.
Reactions are grouped by the subsystem they have in other AGORA2 strains.

1. aldehyde dehydrogenase (aminoacetaldehyde, nad[c]) (AACGLYDH), EC 1.2.1.3
   Aminoacetaldehyde + H2O + NAD+ <-> Glycine + 2 H+ + NADH  (cytoplasm)
   Genes: Paeniclostridium_sordellii_R32668__.RAST.CDS.433
   MetaNetX MNXR27865

2. acetaldehyde dehydrogenase (acetylating) (ACALD), EC 1.2.1.10
   Acetaldehyde + CoA + NAD+ <-> Acetyl-CoA + H+ + NADH  (cytoplasm)
   Genes: Paeniclostridium_sordellii_R32668__.RAST.CDS.3149
   MetaNetX MNXR353

3. Acetyl-CoA:carbon-dioxide ligase (ADP-forming) (ACCOACL), EC 6.4.1.2
   Acetyl-CoA + Carboxybiotin-carboxyl-carrier protein -> Holocarboxylase (biotin covalent bound to Lys residue of apoC) + Malonyl-CoA  (cytoplasm)
   Genes: (Paeniclostridium_sordellii_R32668__.RAST.CDS.926 or Paeniclostridium_sordellii_R32668__.RAST.CDS.1493) and (Paeniclostridium_sordellii_R32668__.RAST.CDS.926 or Paeniclostridium_sordellii_R32668__.RAST.CDS.1492)
   MetaNetX MNXR48676

4. Pyruvate-flavodoxin oxidoreductase (EC 1.2.7.-) (POR4), EC 1.2.7.1
   Acetyl-CoA + CO2 + Reduced ferredoxin <-> CoA + Oxidized ferredoxin + H+ + Pyruvate  (cytoplasm)
   Genes: Paeniclostridium_sordellii_R32668__.RAST.CDS.2494 or Paeniclostridium_sordellii_R32668__.RAST.CDS.129
   MetaNetX MNXR84837

5. D-Lactate Dehydrogenase (LDH_D), EC 1.1.1.28
   D-lactate + NAD+ <-> H+ + NADH + Pyruvate  (cytoplasm)
   Genes: Paeniclostridium_sordellii_R32668__.RAST.CDS.3136
   Rhea 16372; KEGG R00704; MetaNetX MNXR101037

6. pyruvate formate lyase (PFL), EC 2.3.1.54
   CoA + Pyruvate -> Acetyl-CoA + Formate  (cytoplasm)
   Genes: Paeniclostridium_sordellii_R32668__.RAST.CDS.837 or Paeniclostridium_sordellii_R32668__.RAST.CDS.3051 or Paeniclostridium_sordellii_R32668__.RAST.CDS.1997 or Paeniclostridium_sordellii_R32668__.RAST.CDS.3052 or Paeniclostridium_sordellii_R32668__.RAST.CDS.1998
   MetaNetX MNXR4175

7. phosphotransacetylase (PTAr), EC 2.3.1.8
   Acetyl-CoA + phosphate <-> Acetyl phosphate + CoA  (cytoplasm)
   MetaNetX MNXR4502

8. acetate kinase (ACKr), EC 2.7.2.1
   Acetate + ATP <-> Acetyl phosphate + ADP  (cytoplasm)
   Genes: Paeniclostridium_sordellii_R32668__.RAST.CDS.2579
   MetaNetX MNXR390

9. alcohol dehydrogenase (glycerol) (ALCD19), EC 1.1.1.1
   D-Glyceraldehyde + H+ + NADH <-> Glycerol + NAD+  (cytoplasm)
   Genes: Paeniclostridium_sordellii_R32668__.RAST.CDS.3149 or Paeniclostridium_sordellii_R32668__.RAST.CDS.1801
   MetaNetX MNXR68334

10. alcohol dehydrogenase (butanol) (ALCD4), EC 1.1.1.-
   butanol + NAD+ <-> Butanal + H+ + NADH  (cytoplasm)
   Genes: unknown gene and Paeniclostridium_sordellii_R32668__.RAST.CDS.1179
   MetaNetX MNXR15352

11. D-Lactate dehydrogenase irreversible (D_LACD), EC 1.1.2.4, 1.1.2.5
   2 Ferricytochrome c + D-lactate -> 2 Ferrocytochrome C + 2 H+ + Pyruvate  (cytoplasm)
   Genes: Paeniclostridium_sordellii_R32668__.RAST.CDS.3136
   MetaNetX MNXR68632

12. D-lactate dehydrogenase (LDH_D2), EC 1.1.2.4
   D-lactate + Ubiquinone-8 -> Pyruvate + Ubiquinol-8  (cytoplasm)
   Genes: Paeniclostridium_sordellii_R32668__.RAST.CDS.3136
   MetaNetX MNXR69308

13. L-Lactate dehydrogenase, irreversible (L_LACD)
   2 Ferricytochrome c + L-lactate -> 2 Ferrocytochrome C + 2 H+ + Pyruvate  (cytoplasm)
   Genes: Paeniclostridium_sordellii_R32668__.RAST.CDS.1626 or Paeniclostridium_sordellii_R32668__.RAST.CDS.2821

14. L-Lactate dehydrogenase (ubiquinone) (L_LACD2), EC 1.1.2.3
   L-lactate + Ubiquinone-8 -> Pyruvate + Ubiquinol-8  (cytoplasm)
   Genes: Paeniclostridium_sordellii_R32668__.RAST.CDS.2821 or Paeniclostridium_sordellii_R32668__.RAST.CDS.1626
   MetaNetX MNXR55668

15. L-Lactate dehydrogenase (menaquinone) (L_LACD3), EC 1.1.2.3
   L-lactate + Menaquinone 8 -> Menaquinol 8 + Pyruvate  (cytoplasm)
   Genes: Paeniclostridium_sordellii_R32668__.RAST.CDS.2821 or Paeniclostridium_sordellii_R32668__.RAST.CDS.1626
   MetaNetX MNXR69304

16. Malic Enzyme (NADP) (ME2), EC 1.1.1.40
   L-malate + NADP+ -> CO2 + NADPH + Pyruvate  (cytoplasm)
   Genes: Paeniclostridium_sordellii_R32668__.RAST.CDS.3565
   Rhea 18256; KEGG R00216; MetaNetX MNXR101443

17. Methylglyoxal Synthase (MGSA), EC 4.2.3.3
   Dihydroxyacetone phosphate -> methylglyoxal + phosphate  (cytoplasm)
   Genes: Paeniclostridium_sordellii_R32668__.RAST.CDS.156
   Rhea 17940; KEGG R01016; MetaNetX MNXR101551

18. Lactoylglutathione Lyase (LGTHL), EC 4.4.1.5
   Reduced glutathione + methylglyoxal -> (R)-S-lactoylglutathionate(1-)  (cytoplasm)
   Genes: Paeniclostridium_sordellii_R32668__.RAST.CDS.2107
   Rhea 19072; KEGG R02530; MetaNetX MNXR100355

Genes: Paeniclostridium_sordellii_R32668__.RAST.CDS.433, Paeniclostridium_sordellii_R32668__.RAST.CDS.3149, Paeniclostridium_sordellii_R32668__.RAST.CDS.926, Paeniclostridium_sordellii_R32668__.RAST.CDS.1493, Paeniclostridium_sordellii_R32668__.RAST.CDS.1492, Paeniclostridium_sordellii_R32668__.RAST.CDS.2579, Paeniclostridium_sordellii_R32668__.RAST.CDS.1801, Paeniclostridium_sordellii_R32668__.RAST.CDS.1179, Paeniclostridium_sordellii_R32668__.RAST.CDS.3136, Paeniclostridium_sordellii_R32668__.RAST.CDS.2107, Paeniclostridium_sordellii_R32668__.RAST.CDS.1626, Paeniclostridium_sordellii_R32668__.RAST.CDS.2821, Paeniclostridium_sordellii_R32668__.RAST.CDS.3565, Paeniclostridium_sordellii_R32668__.RAST.CDS.156, Paeniclostridium_sordellii_R32668__.RAST.CDS.837, Paeniclostridium_sordellii_R32668__.RAST.CDS.3051, Paeniclostridium_sordellii_R32668__.RAST.CDS.1997, Paeniclostridium_sordellii_R32668__.RAST.CDS.3052, Paeniclostridium_sordellii_R32668__.RAST.CDS.1998, Paeniclostridium_sordellii_R32668__.RAST.CDS.2494, Paeniclostridium_sordellii_R32668__.RAST.CDS.129